Transport, Outer Membrane in Geobacillus icigianus G1w1
Subsystem of EMBL GEMs Geobacillus icigianus G1w1, a genome-scale metabolic model of Geobacillus icigianus G1w1. It holds 18 reactions and 2 genes.
The model file names no subsystems; reactions are grouped by the subsystem or pathway that their identifiers have in BiGG, VMH, KEGG or MetaCyc, so a group may be only a fragment of its pathway.

1. Ketogluconate transport via diffusion  extracellular to periplasm (2DHGLCNtex)
   2-Dehydro-D-gluconate [extracellular space] <=> 2-Dehydro-D-gluconate [periplasm]

2. 3-methylbutanoic acid transport via diffusion (extracellular to periplasm) (3MBtex)
   3-Methylbutanoic acid [extracellular space] <=> 3-Methylbutanoic acid [periplasm]
   Genes: WP_033019281.1

3. 4-hydroxybenzaldehyde transport via diffusion (extracellular to periplasm) (4HBALDtex)
   4-Hydroxybenzaldehyde [extracellular space] <=> 4-Hydroxybenzaldehyde [periplasm]
   Genes: WP_033019281.1

4. 4-Hydroxybenzoate transport (extracellular) (4HBZtex)
   4-Hydroxybenzoate [extracellular space] <=> 4-Hydroxybenzoate [periplasm]
   Genes: WP_033019281.1

5. Butanol transport via diffusion (extracellular to periplasm) (BTOHtex)
   Butanol [extracellular space] <=> Butanol [periplasm]
   Genes: WP_033019281.1

6. Benzaldehyde transport via diffusion (Extra-organism to periplasm) (BZALtex)
   Benzaldehyde [periplasm] <=> Benzaldehyde [extracellular space]
   Genes: WP_033019281.1

7. Benzoate transport via diffusion (extracellular to periplasm) (BZtex)
   Benzoate [extracellular space] <=> Benzoate [periplasm]
   Genes: WP_033019281.1

8. Catechol transport via diffusion  extracellular to periplasm (CATECHOLtex)
   Catechol [extracellular space] <=> Catechol [periplasm]

9. Deoxyadenosine transport via diffusion (extracellular to periplasm) (DADNtex)
   Deoxyadenosine [extracellular space] <=> Deoxyadenosine [periplasm]

10. Fatty acid (dodecanoate) transport via facilitated irreversible diffusion (extracellular to periplasm) (DDCAtexi)
   Dodecanoate (n-C12:0) [extracellular space] => Dodecanoate (n-C12:0) [periplasm]

11. Guanine transport via diffusion (extracellular to periplasm) (GUAtex)
   Guanine [extracellular space] <=> Guanine [periplasm]
   Genes: WP_033019281.1

12. 4-hydroxyphenylacetate transport via diffusion (extracellular to periplasm) (HPAtex)
   4-Hydroxyphenylacetate [extracellular space] <=> 4-Hydroxyphenylacetate [periplasm]
   Genes: WP_033018112.1

13. Octadecenoate (n-C18:1) transport via facilitated irreversible diffusion (extracellular to periplasm) (OCDCEAtexi)
   Octadecenoate (n-C18:1) [extracellular space] => Octadecenoate (n-C18:1) [periplasm]

14. Oxalate:Formate antiporter (extracellular to periplasm) (OXFOtex)
   Oxalate [extracellular space] <=> Oxalate [periplasm]
   Genes: WP_033019281.1

15. Protoheme transport irreversible out via diffusion (periplasm to extracellular) (PHEMEtiex)
   Protoheme [periplasm] => Protoheme [extracellular space]

16. Toluene  outer membrane porin transport (TOLtex)
   Toluene [extracellular space] <=> Toluene [periplasm]
   Genes: WP_033019281.1

17. Tetradecanoate transport via facilitated irreversible diffusion (extracellular to periplasm) (TTDCAtexi)
   Tetradecanoate (n-C14:0) [extracellular space] => Tetradecanoate (n-C14:0) [periplasm]

18. Tetradecenoate transport via facilitated irreversible diffusion (extracellular to periplasm) (TTDCEAtexi)
   Tetradecenoate (n-C14:1) [extracellular space] => Tetradecenoate (n-C14:1) [periplasm]

Genes: WP_033019281.1, WP_033018112.1